9541 (GEMsforTrophicLevels): Cholesterol biosynthesis 3 (Kandustch-Russell pathway)
Organism: Macaca fascicularis
16 reactions and 8 genes.

reaction | equation | compartment | EC | gene rule | PMID
HMR_1535 | H+ + lanosterol + NADPH → 24,25-dihydrolanosterol + NADP+ | cytosol | 1.3.1.72 | DHCR24 | -
Sterol 14Alpha-Demethylase | 24,25-dihydrolanosterol + H+ + NADPH + O2 → 4,4-dimethyl-14alpha-hydroxymethyl-5alpha-cholesta-8-en-3beta-ol + H2O + NADP+ | cytosol | 1.14.13.70 | CYP51A1 | -
Sterol 14Alpha-Demethylase | 4,4-dimethyl-14alpha-hydroxymethyl-5alpha-cholesta-8-en-3beta-ol + H+ + NADPH + O2 → 4,4-dimethyl-14alpha-formyl-5alpha-cholesta-8-en-3beta-ol + 2 H2O + NADP+ | cytosol | 1.14.13.70 | CYP51A1 | -
Sterol 14Alpha-Demethylase | 4,4-dimethyl-14alpha-formyl-5alpha-cholesta-8-en-3beta-ol + NADPH + O2 → 4,4-dimethyl-5alpha-cholesta-8,14-dien-3-beta-ol + formate + H2O + NADP+ | cytosol | 1.14.13.70 | CYP51A1 | -
Delta14-Sterol Reductase | 4,4-dimethyl-5alpha-cholesta-8,14-dien-3-beta-ol + H+ + NADPH → 4,4-dimethyl-5alpha-cholesta-8-en-3-beta-ol + NADP+ | cytosol | 1.3.1.70 | LBR | 11111101
Methylsterol Monooxygenase | 4,4-dimethyl-5alpha-cholesta-8-en-3-beta-ol + H+ + NADPH + O2 → 4alpha-hydroxymethyl-4beta-methyl-5alpha-cholesta-8-en-3beta-ol + H2O + NADP+ | cytosol | 1.14.13.72 | FAXDC2 or MSMO1 | -
Methylsterol Monooxygenase | 4alpha-hydroxymethyl-4beta-methyl-5alpha-cholesta-8-en-3beta-ol + H+ + NADPH + O2 → 4alpha-formyl-4beta-methyl-5alpha-cholesta-8-en-3beta-ol + 2 H2O + NADP+ | cytosol | 1.14.13.72 | FAXDC2 or MSMO1 | -
Methylsterol Monooxygenase | 4alpha-formyl-4beta-methyl-5alpha-cholesta-8-en-3beta-ol + H+ + NADPH + O2 → 4alpha-carboxy-4beta-methyl-5alpha-cholesta-8-en-3beta-ol + H2O + NADP+ | cytosol | 1.14.13.72 | FAXDC2 or MSMO1 | -
3Beta-Hydroxysteroid-4Alpha-Carboxylate 3-Dehydrogenase (Decarboxylating) | 4alpha-carboxy-4beta-methyl-5alpha-cholesta-8-en-3beta-ol + NADP+ → 4alpha-methyl-5alpha-cholesta-8-en-3-one + CO2 + H+ + NADPH | cytosol | 1.1.1.170 | NSDHL | -
3Beta-Hydroxysteroid 3-Dehydrogenase | 4alpha-methyl-5alpha-cholesta-8-en-3-one + H+ + NADPH → 4alpha-methyl-cholesta-8-enol + NADP+ | cytosol | 1.1.1.270 | ENSMFAG00000062302 | -
Methylsterol Monooxygenase | 4alpha-methyl-cholesta-8-enol + H+ + NADPH + O2 → 4alpha-hydroxymethyl-5alpha-cholesta-8-en-3beta-ol + H2O + NADP+ | cytosol | 1.14.13.72 | FAXDC2 or MSMO1 | -
Methylsterol Monooxygenase | 4alpha-hydroxymethyl-5alpha-cholesta-8-en-3beta-ol + H+ + NADPH + O2 → 4alpha-formyl-5alpha-cholesta-8-en-3beta-ol + 2 H2O + NADP+ | cytosol | 1.14.13.72 | FAXDC2 or MSMO1 | -
Methylsterol Monooxygenase | 4alpha-formyl-5alpha-cholesta-8-en-3beta-ol + H+ + NADPH + O2 → 4alpha-carboxy-5alpha-cholesta-8-en-3beta-ol + H2O + NADP+ | cytosol | 1.14.13.72 | FAXDC2 or MSMO1 | -
3Beta-Hydroxysteroid-4Alpha-Carboxylate 3-Dehydrogenase (Decarboxylating) | 4alpha-carboxy-5alpha-cholesta-8-en-3beta-ol + NADP+ → 5alpha-cholesta-8-en-3-one + CO2 + H+ + NADPH | cytosol | 1.1.1.170 | NSDHL | -
3Beta-Hydroxysteroid 3-Dehydrogenase | 5alpha-cholesta-8-en-3-one + H+ + NADPH → cholestenol + NADP+ | cytosol | 1.1.1.270 | ENSMFAG00000062302 | -
HMR_1553 | cholestenol → lathosterol | cytosol | 5.3.3.5 | EBP | 11111101, 12133002, 4475632, 5810070